Threonine and Lysine Metabolism in bacterium A37T11
Subsystem of EMBL GEMs bacterium A37T11, a genome-scale metabolic model of bacterium A37T11. It holds 13 reactions and 19 genes.
The model file names no subsystems; reactions are grouped by the subsystem or pathway that their identifiers have in BiGG, VMH, KEGG or MetaCyc, so a group may be only a fragment of its pathway.

1. Aspartate kinase (ASPK), EC 2.7.2.4
   L-Aspartate + ATP <-> 4-Phospho-L-aspartate + ADP  (cytosol)
   Genes: WP_092390927.1 or WP_092391057.1 or WP_092394884.1

2. Aspartate-semialdehyde dehydrogenase (ASAD), EC 1.2.1.11
   L-Aspartate 4-semialdehyde + NADP+ + Phosphate <-> 4-Phospho-L-aspartate + H+ + NADPH  (cytosol)
   Genes: WP_092388638.1

3. L-allo-threonine dehydrogenase (ATHRDHr), EC 1.1.1.381
   L-Allo-threonine + NADP+ <-> L-2-Amino-3-oxobutanoate + H+ + NADPH  (cytosol)
   Genes: WP_092390232.1 or WP_092391660.1

4. Homoserine dehydrogenase (NADPH) (HSDy), EC 1.1.1.3
   L-Homoserine + NADP+ <-> L-Aspartate 4-semialdehyde + H+ + NADPH  (cytosol)
   Genes: WP_092390927.1 or WP_092391013.1

5. Dihydrodipicolinate synthase (DHDPS)
   L-Aspartate 4-semialdehyde + Pyruvate -> 2,3-Dihydrodipicolinate + H+ + 2 H2O  (cytosol)
   Genes: WP_092391103.1 or WP_092392959.1 or WP_092394857.1

6. Dihydrodipicolinate reductase (NADPH) (DHDPRy), EC 1.3.1.26
   2,3-Dihydrodipicolinate + H+ + NADPH -> NADP+ + 2,3,4,5-Tetrahydrodipicolinate  (cytosol)
   Genes: WP_092392554.1

7. Tetrahydrodipicolinate succinylase (THDPS), EC 2.3.1.117
   H2O + Succinyl-CoA + 2,3,4,5-Tetrahydrodipicolinate -> CoA + N-Succinyl-2-L-amino-6-oxoheptanedioate  (cytosol)
   Genes: WP_092392390.1 or WP_092393721.1

8. Succinyldiaminopimelate transaminase (SDPTA), EC 2.6.1.17
   2-Oxoglutarate + N-Succinyl-LL-2,6-diaminoheptanedioate <-> L-Glutamate + N-Succinyl-2-L-amino-6-oxoheptanedioate  (cytosol)
   Genes: WP_092392588.1 or WP_092393305.1

9. Homoserine kinase (HSK), EC 2.7.1.39
   ATP + L-Homoserine -> ADP + H+ + O-Phospho-L-homoserine  (cytosol)
   Genes: WP_092393887.1

10. Threonine synthase (THRS), EC 4.2.3.1
   H2O + O-Phospho-L-homoserine -> Phosphate + L-Threonine  (cytosol)
   Genes: WP_092390925.1

11. Succinyl-diaminopimelate desuccinylase (SDPDS), EC 3.5.1.18
   H2O + N-Succinyl-LL-2,6-diaminoheptanedioate -> LL-2,6-Diaminoheptanedioate + Succinate  (cytosol)

12. Diaminopimelate epimerase (DAPE), EC 5.1.1.7
   LL-2,6-Diaminoheptanedioate <-> Meso-2,6-Diaminoheptanedioate  (cytosol)
   Genes: WP_092392518.1

13. Diaminopimelate decarboxylase (DAPDC), EC 4.1.1.20
   Meso-2,6-Diaminoheptanedioate + H+ -> CO2 + L-Lysine  (cytosol)
   Genes: WP_092391056.1